Organism: Pedobacter terrae. Proteins placed by automatic annotation (unreviewed entries).

Sub-pathway: iminoaspartate from L-aspartate (oxidase route)
Step 1 of 1: L-aspartate oxidase (EC 1.4.3.16). Genes: SAMN05421827_1129 (A0A1G7XNK1)
  L-aspartate + O2 = iminosuccinate + H2O2 [RHEA:25876]

Sub-pathway: quinolinate from L-kynurenine
Step 2 of 3: kynureninase (EC 3.7.1.3). Genes: kynU (SAMN05421827_101299, A0A1G7NC28)
  3-hydroxy-L-kynurenine + H2O = 3-hydroxyanthranilate + L-alanine + H(+) [RHEA:25143]
  L-kynurenine + H2O = anthranilate + L-alanine + H(+) [RHEA:16813]

Sub-pathway: quinolinate from iminoaspartate
Step 1 of 1: quinolinate synthase (EC 2.5.1.72). Genes: nadA (SAMN05421827_1128, A0A1G7XN42)
  iminosuccinate + dihydroxyacetone phosphate = quinolinate + phosphate + 2 H2O + H(+) [RHEA:25888]

Sub-pathway: nicotinate D-ribonucleotide from quinolinate
Step 1 of 1: nicotinate-nucleotide diphosphorylase (carboxylating) (EC 2.4.2.19). Genes: SAMN05421827_108199 (A0A1G7VRM9)
  nicotinate beta-D-ribonucleotide + CO2 + diphosphate = quinolinate + 5-phospho-alpha-D-ribose 1-diphosphate + 2 H(+) [RHEA:12733]

Sub-pathway: deamido-NAD(+) from nicotinate D-ribonucleotide
Step 1 of 1: nicotinate-nucleotide adenylyltransferase (EC 2.7.7.18). Genes: nadD (SAMN05421827_10473, A0A1G7SA22)
  nicotinate beta-D-ribonucleotide + ATP + H(+) = deamido-NAD(+) + diphosphate [RHEA:22860]

Sub-pathway: NAD(+) from deamido-NAD(+) (L-Gln route)
Step 1 of 1: NAD(+) synthase (glutamine-hydrolyzing) (EC 6.3.5.1). Genes: nadE (SAMN05421827_11753, A0A1G8CDB3)
  deamido-NAD(+) + L-glutamine + ATP + H2O = L-glutamate + AMP + diphosphate + NAD(+) + H(+) [RHEA:24384]

Pathway: NAD(+) biosynthesis (cofactor biosynthesis) in Pedobacter terrae.
